KBase model GCF_000022045.1: Naphthalene degradation
Organism: Cyanothece sp. PCC 7425
4 reactions and 2 genes.
The model file names no subsystems; reactions are grouped by the subsystem or pathway that their identifiers have in BiGG, VMH, KEGG or MetaCyc, so a group may be only a fragment of its pathway.

1. rxn04712 (rxn04712_c0), EC 4.1.99.-
   Fumarate + 2-Methylnaphthalene -> Naphthyl-2-methyl-succinic acid  (cytosol)
   Genes: CYAN7425_RS15140
   KEGG R06903

2. salicylate,NADH:oxygen oxidoreductase (1-hydroxylating,decarboxylating) (rxn04724_c0), EC 1.14.13.1
   NADH + O2 + 2 H+ + 3-Methylsalicylate -> H2O + NAD + CO2 + 3-Methylcatechol  (cytosol)
   Genes: CYAN7425_RS06560
   KEGG R06915

3. salicylate,NADH:oxygen oxidoreductase (1-hydroxylating,decarboxylating) (rxn04748_c0), EC 1.14.13.1
   NADH + O2 + 2 H+ + m-Cresotic acid -> H2O + NAD + CO2 + 4-Methylcatechol  (cytosol)
   Genes: CYAN7425_RS06560
   KEGG R06939

4. salicylate,NADH:oxygen oxidoreductase (1-hydroxylating,decarboxylating) (rxn04745_c0), EC 1.14.13.1
   NADH + O2 + 2 H+ + 4-Hydroxymethylsalicylate -> H2O + NAD + CO2 + 4-Hydroxymethylcatechol  (cytosol)
   Genes: CYAN7425_RS06560
   KEGG R06936

Genes: CYAN7425_RS15140, CYAN7425_RS06560